Transport, Inner Membrane in Actinomyces marimammalium DSM 15383
Subsystem of EMBL GEMs Actinomyces marimammalium DSM 15383, a genome-scale metabolic model of Actinomyces marimammalium DSM 15383. It holds 54 reactions and 19 genes.
The model file names no subsystems; reactions are grouped by the subsystem or pathway that their identifiers have in BiGG, VMH, KEGG or MetaCyc, so a group may be only a fragment of its pathway.

- (R)-Propane-1,2-diol [periplasm] ⇌ (R)-Propane-1,2-diol [cytosol]. (R)-Propane-1,2-diol facilitated transport (periplasm), no gene assigned.
- 2-Acyl-sn-glycero-3-phosphoethanolamine (n-C12:0) [periplasm] → 2-Acyl-sn-glycero-3-phosphoethanolamine (n-C12:0) [cytosol]. 2-Acyl-sn-glycero-3-phosphoethanolamine (n-C12:0) transporter via facilitated diffusion (periplasm), no gene assigned.
- 2-Acyl-sn-glycero-3-phosphoethanolamine (n-C14:0) [periplasm] → 2-Acyl-sn-glycero-3-phosphoethanolamine (n-C14:0) [cytosol]. 2-Acyl-sn-glycero-3-phosphoethanolamine (n-C14:0) transporter via facilitated diffusion (periplasm), no gene assigned.
- 2-Acyl-sn-glycero-3-phosphoethanolamine (n-C14:1) [periplasm] → 2-Acyl-sn-glycero-3-phosphoethanolamine (n-C14:1) [cytosol]. 2-Acyl-sn-glycero-3-phosphoethanolamine (n-C14:1) transporter via facilitated diffusion (periplasm), no gene assigned.
- 2-Acyl-sn-glycero-3-phosphoethanolamine (n-C16:0) [periplasm] → 2-Acyl-sn-glycero-3-phosphoethanolamine (n-C16:0) [cytosol]. 2-Acyl-sn-glycero-3-phosphoethanolamine (n-C16:0) transporter via facilitated diffusion (periplasm), no gene assigned.
- 2-Acyl-sn-glycero-3-phosphoethanolamine (n-C16:1) [periplasm] → 2-Acyl-sn-glycero-3-phosphoethanolamine (n-C16:1) [cytosol]. 2-Acyl-sn-glycero-3-phosphoethanolamine (n-C16:1) transporter via facilitated diffusion (periplasm), no gene assigned.
- 2-Acyl-sn-glycero-3-phosphoethanolamine (n-C18:0) [periplasm] → 2-Acyl-sn-glycero-3-phosphoethanolamine (n-C18:0) [cytosol]. 2-Acyl-sn-glycero-3-phosphoethanolamine (n-C18:0) transporter via facilitated diffusion (periplasm), no gene assigned.
- 2-Acyl-sn-glycero-3-phosphoethanolamine (n-C18:1) [periplasm] → 2-Acyl-sn-glycero-3-phosphoethanolamine (n-C18:1) [cytosol]. 2-Acyl-sn-glycero-3-phosphoethanolamine (n-C18:1) transporter via facilitated diffusion (periplasm), no gene assigned.
- 2-Acyl-sn-glycero-3-phosphoglycerol (n-C12:0) [periplasm] → 2-Acyl-sn-glycero-3-phosphoglycerol (n-C12:0) [cytosol]. 2-Acyl-sn-glycero-3-phosphoglycerol (n-C12:0) transporter via facilitated diffusion (periplasm), no gene assigned.
- 2-Acyl-sn-glycero-3-phosphoglycerol (n-C14:0) [periplasm] → 2-Acyl-sn-glycero-3-phosphoglycerol (n-C14:0) [cytosol]. 2-Acyl-sn-glycero-3-phosphoglycerol (n-C14:0) transporter via facilitated diffusion (periplasm), no gene assigned.
- 2-Acyl-sn-glycero-3-phosphoglycerol (n-C14:1) [periplasm] → 2-Acyl-sn-glycero-3-phosphoglycerol (n-C14:1) [cytosol]. 2-Acyl-sn-glycero-3-phosphoglycerol (n-C14:1) transporter via facilitated diffusion (periplasm), no gene assigned.
- 2-Acyl-sn-glycero-3-phosphoglycerol (n-C16:1) [periplasm] → 2-Acyl-sn-glycero-3-phosphoglycerol (n-C16:1) [cytosol]. 2-Acyl-sn-glycero-3-phosphoglycerol (n-C16:1) transporter via facilitated diffusion (periplasm), no gene assigned.
- 2-Acyl-sn-glycero-3-phosphoglycerol (n-C18:0) [periplasm] → 2-Acyl-sn-glycero-3-phosphoglycerol (n-C18:0) [cytosol]. 2-Acyl-sn-glycero-3-phosphoglycerol (n-C18:0) transporter via facilitated diffusion (periplasm), no gene assigned.
- 2-Acyl-sn-glycero-3-phosphoglycerol (n-C18:1) [periplasm] → 2-Acyl-sn-glycero-3-phosphoglycerol (n-C18:1) [cytosol]. 2-Acyl-sn-glycero-3-phosphoglycerol (n-C18:1) transporter via facilitated diffusion (periplasm), no gene assigned.
- H+ [periplasm] + 4-Hydroxyphenylacetate [periplasm] → H+ [cytosol] + 4-Hydroxyphenylacetate [cytosol]. 4 hydroxyphenylacetate transport in via proton symport periplasm, encoded by WP_075360651.1.
- Adenine [periplasm] + H+ [periplasm] ⇌ Adenine [cytosol] + H+ [cytosol]. Adenine transport via proton symport (reversible) (periplasm), encoded by WP_075361703.1.
- ATP [cytosol] + H2O [cytosol] + L-Arginine [periplasm] → ADP [cytosol] + L-Arginine [cytosol] + H+ [cytosol] + Phosphate [cytosol]. L-arginine transport via ABC system (periplasm) (EC 3.6.3.21), encoded by WP_075361388.1 and WP_084543659.1.
- ATP [cytosol] + H2O [cytosol] + L-Aspartate [periplasm] → ADP [cytosol] + L-Aspartate [cytosol] + H+ [cytosol] + Phosphate [cytosol]. L-aspartate transport via ABC system (periplasm) (EC 3.6.3.21), no gene assigned.
- Choline [periplasm] + H+ [periplasm] → Choline [cytosol] + H+ [cytosol]. Choline transport via proton symport (periplasm), encoded by WP_084543796.1.
- H+ [periplasm] + D Arabinose [cytosol] → H+ [cytosol] + D Arabinose [periplasm]. D-arabinose transport via proton antiport (periplasm), encoded by WP_075360680.1.
- H+ [periplasm] + D-Lactate [periplasm] ⇌ H+ [cytosol] + D-Lactate [cytosol]. D-lactate transport via proton symport (periplasm), encoded by WP_084543789.1.
- ATP [cytosol] + H2O [cytosol] + Glycerophosphoglycerol [periplasm] → ADP [cytosol] + Glycerophosphoglycerol [cytosol] + H+ [cytosol] + Phosphate [cytosol]. Sn-glycerol-3-phosphoglycerol transport via ABC system (periplasm), no gene assigned.
- ATP [cytosol] + H2O [cytosol] + L-Glutamine [periplasm] → ADP [cytosol] + L-Glutamine [cytosol] + H+ [cytosol] + Phosphate [cytosol]. L-glutamine transport via ABC system (periplasm) (EC 3.6.3.21), encoded by WP_075361388.1 and WP_084543659.1.
- Glycolate [periplasm] + H+ [periplasm] ⇌ Glycolate [cytosol] + H+ [cytosol]. Glycolate transport via proton symport, reversible (periplasm), encoded by WP_084543789.1.
- Glycerol [cytosol] ⇌ Glycerol [periplasm]. Glycerol transport via channel (periplasm), spontaneous (no gene).
- ATP [cytosol] + H2O [cytosol] + Reduced glutathione [periplasm] → ADP [cytosol] + Reduced glutathione [cytosol] + H+ [cytosol] + Phosphate [cytosol]. Reduced glutathione via ABC system (periplasm), encoded by WP_075360650.1 and WP_075360898.1 and WP_075361680.1 and WP_075361792.1.
- H2O [periplasm] ⇌ H2O [cytosol]. H2O transport via diffusion (periplasm), spontaneous (no gene).
- H+ [periplasm] + Hexanoate (n-C6:0) [periplasm] ⇌ H+ [cytosol] + Hexanoate (n-C6:0) [cytosol]. Hexanoate transport via proton symport, reversible (periplasm), no gene assigned.
- H+ [periplasm] + L-Lactate [periplasm] ⇌ H+ [cytosol] + L-Lactate [cytosol]. L-lactate reversible transport via proton symport (periplasm), encoded by WP_084543789.1.
- ATP [cytosol] + H2O [cytosol] + L-Lysine [periplasm] → ADP [cytosol] + H+ [cytosol] + L-Lysine [cytosol] + Phosphate [cytosol]. L-lysine transport via ABC system (periplasm) (EC 3.6.3.21), encoded by WP_075361388.1 and WP_084543659.1.
- H+ [periplasm] + L-Lysine [periplasm] → H+ [cytosol] + L-Lysine [cytosol]. L-lysine transport in via proton symport (periplasm), encoded by WP_084543665.1.
- ATP [cytosol] + H2O [cytosol] + 1,2-dihexadecanoyl-sn-glycerol 3-phosphate [cytosol] → ADP [cytosol] + H+ [cytosol] + Phosphate [cytosol] + 1,2-dihexadecanoyl-sn-glycerol 3-phosphate [periplasm]. Phosphatidate transport via ABC system (n-C16:0, periplasm), encoded by WP_075361757.1 or WP_075361758.1.
- ATP [cytosol] + H2O [cytosol] + Phosphatidylethanolamine (didodecanoyl, n-C12:0) [cytosol] → ADP [cytosol] + H+ [cytosol] + Phosphate [cytosol] + Phosphatidylethanolamine (didodecanoyl, n-C12:0) [periplasm]. Phosphatidylethanolamine transport via ABC system (n-C12:0, periplasm), encoded by WP_075361757.1 or WP_075361758.1.
- ATP [cytosol] + H2O [cytosol] + Phosphatidylethanolamine (ditetradecanoyl, n-C14:0) [cytosol] → ADP [cytosol] + H+ [cytosol] + Phosphate [cytosol] + Phosphatidylethanolamine (ditetradecanoyl, n-C14:0) [periplasm]. Phosphatidylethanolamine transport via ABC system (n-C14:0, periplasm), encoded by WP_075361757.1 or WP_075361758.1.
- ATP [cytosol] + H2O [cytosol] + Phosphatidylethanolamine (ditetradec-7-enoyl, n-C14:1) [cytosol] → ADP [cytosol] + H+ [cytosol] + Phosphate [cytosol] + Phosphatidylethanolamine (ditetradec-7-enoyl, n-C14:1) [periplasm]. Phosphatidylethanolamine transport via ABC system (n-C14:1, periplasm), encoded by WP_075361757.1 or WP_075361758.1.
- ATP [cytosol] + H2O [cytosol] + Phosphatidylethanolamine (dihexadecanoyl, n-C16:0) [cytosol] → ADP [cytosol] + H+ [cytosol] + Phosphate [cytosol] + Phosphatidylethanolamine (dihexadecanoyl, n-C16:0) [periplasm]. Phosphatidylethanolamine transport via ABC system (n-C16:0, periplasm), encoded by WP_075361757.1 or WP_075361758.1.
- ATP [cytosol] + H2O [cytosol] + Phosphatidylethanolamine (dihexadec-9enoyl, n-C16:1) [cytosol] → ADP [cytosol] + H+ [cytosol] + Phosphate [cytosol] + Phosphatidylethanolamine (dihexadec-9enoyl, n-C16:1) [periplasm]. Phosphatidylethanolamine transport via ABC system (n-C16:1, periplasm), encoded by WP_075361757.1 or WP_075361758.1.
- ATP [cytosol] + H2O [cytosol] + Phosphatidylethanolamine (dioctadecanoyl, n-C18:0) [cytosol] → ADP [cytosol] + H+ [cytosol] + Phosphate [cytosol] + Phosphatidylethanolamine (dioctadecanoyl, n-C18:0) [periplasm]. Phosphatidylethanolamine transport via ABC system (n-C18:0, periplasm), encoded by WP_075361757.1 or WP_075361758.1.
- ATP [cytosol] + H2O [cytosol] + Phosphatidylethanolamine (dioctadec-11-enoyl, n-C18:1) [cytosol] → ADP [cytosol] + H+ [cytosol] + Phosphate [cytosol] + Phosphatidylethanolamine (dioctadec-11-enoyl, n-C18:1) [periplasm]. Phosphatidylethanolamine transport via ABC system (n-C18:1, periplasm), encoded by WP_075361757.1 or WP_075361758.1.
- ATP [cytosol] + H2O [cytosol] + Phosphatidylglycerol (didodecanoyl, n-C12:0) [cytosol] → ADP [cytosol] + H+ [cytosol] + Phosphate [cytosol] + Phosphatidylglycerol (didodecanoyl, n-C12:0) [periplasm]. Phosphatidylglycerol transport via ABC system (n-C12:0, periplasm), encoded by WP_075361757.1 or WP_075361758.1.
- ATP [cytosol] + H2O [cytosol] + Phosphatidylglycerol (ditetradecanoyl, n-C14:0) [cytosol] → ADP [cytosol] + H+ [cytosol] + Phosphate [cytosol] + Phosphatidylglycerol (ditetradecanoyl, n-C14:0) [periplasm]. Phosphatidylglycerol transport via ABC system (n-C14:0, periplasm), encoded by WP_075361757.1 or WP_075361758.1.
- ATP [cytosol] + H2O [cytosol] + Phosphatidylglycerol (ditetradec-7-enoyl, n-C14:1) [cytosol] → ADP [cytosol] + H+ [cytosol] + Phosphate [cytosol] + Phosphatidylglycerol (ditetradec-7-enoyl, n-C14:1) [periplasm]. Phosphatidylglycerol transport via ABC system (n-C14:1, periplasm), encoded by WP_075361757.1 or WP_075361758.1.
- ATP [cytosol] + H2O [cytosol] + Phosphatidylglycerol (dihexadecanoyl, n-C16:0) [cytosol] → ADP [cytosol] + H+ [cytosol] + Phosphate [cytosol] + Phosphatidylglycerol (dihexadecanoyl, n-C16:0) [periplasm]. Phosphatidylglycerol transport via ABC system (n-C16:0, periplasm), encoded by WP_075361757.1 or WP_075361758.1.
- ATP [cytosol] + H2O [cytosol] + Phosphatidylglycerol (dihexadec-9-enoyl, n-C16:1) [cytosol] → ADP [cytosol] + H+ [cytosol] + Phosphate [cytosol] + Phosphatidylglycerol (dihexadec-9-enoyl, n-C16:1) [periplasm]. Phosphatidylglycerol transport via ABC system (n-C16:1, periplasm), encoded by WP_075361757.1 or WP_075361758.1.
- ATP [cytosol] + H2O [cytosol] + Phosphatidylglycerol (dioctadecanoyl, n-C18:0) [cytosol] → ADP [cytosol] + H+ [cytosol] + Phosphate [cytosol] + Phosphatidylglycerol (dioctadecanoyl, n-C18:0) [periplasm]. Phosphatidylglycerol transport via ABC system (n-C18:0, periplasm), encoded by WP_075361757.1 or WP_075361758.1.
- ATP [cytosol] + H2O [cytosol] + Phosphatidylglycerol (dioctadec-11-enoyl, n-C18:1) [cytosol] → ADP [cytosol] + H+ [cytosol] + Phosphate [cytosol] + Phosphatidylglycerol (dioctadec-11-enoyl, n-C18:1) [periplasm]. Phosphatidylglycerol transport via ABC system (n-C18:1, periplasm), encoded by WP_075361757.1 or WP_075361758.1.
- ATP [cytosol] + H2O [cytosol] + Phosphatidylglycerophosphate (dihexadecanoyl, n-C16:0) [cytosol] → ADP [cytosol] + H+ [cytosol] + Phosphate [cytosol] + Phosphatidylglycerophosphate (dihexadecanoyl, n-C16:0) [periplasm]. Phosphatidylglycerophosphate transport via ABC system (n-C16:0, periplasm), encoded by WP_075361757.1 or WP_075361758.1.
- ATP [cytosol] + H2O [cytosol] + D-Ribose [periplasm] → ADP [cytosol] + H+ [cytosol] + Phosphate [cytosol] + D-Ribose [cytosol]. D-ribose transport via ABC system (periplasm) (EC 3.6.3.17), encoded by WP_084543627.1.
- ATP [cytosol] + H2O [cytosol] + Salmochelin-S4 [cytosol] → ADP [cytosol] + H+ [cytosol] + Phosphate [cytosol] + Salmochelin-S4 [periplasm]. Salmochelin S4 transport via ABC system periplasm, encoded by WP_075361758.1.
- H+ [periplasm] + Shikimate [periplasm] → H+ [cytosol] + Shikimate [cytosol]. Shikimate transport in via proton symport (periplasm), encoded by WP_075361647.1.
- H+ [periplasm] + Uracil [periplasm] → H+ [cytosol] + Uracil [cytosol]. Uracil transport in via proton symport (periplasm), encoded by WP_075360880.1 or WP_075360881.1.
- H+ [periplasm] + Uridine [periplasm] ⇌ H+ [cytosol] + Uridine [cytosol]. Uridine transport in via proton symport (periplasm), no gene assigned.
- H+ [periplasm] + Arsenate [periplasm] ⇌ Arsenate [cytosol] + H+ [cytosol]. Arsenate reversible transport via symport (periplasm), encoded by WP_075361704.1.
- Arsenate [cytosol] + Sodium [periplasm] → Sodium [cytosol] + Arsenate [periplasm]. Arsenate transporter via sodium antiport (periplasm), no gene assigned.

Genes: WP_075360651.1, WP_075361703.1, WP_075361388.1, WP_084543659.1, WP_075361704.1, WP_084543796.1, WP_075360680.1, WP_084543789.1, WP_075360650.1, WP_075360898.1, WP_075361680.1, WP_075361792.1, WP_084543665.1, WP_075361757.1, WP_075361758.1, WP_084543627.1, WP_075361647.1, WP_075360880.1, WP_075360881.1